Glycogen metabolism in Chionis minor

Class: Glycan biosynthesis. Proteins placed by automatic annotation (unreviewed entries).

Other members. Genes: Phka1 (CHIMIN_R10091, A0A7K7EW94), Phka2 (CHIMIN_R09648, A0A7K7F740), Phkb (CHIMIN_R00635, A0A7K7FEN0)
